Sphingolipid metabolism in Clostridia bacterium CIM:MAG 611 (metagenomic species pangenome msp_1460)
Subsystem of Gut microbiome atlas model msp_1460, a genome-scale metabolic model of Clostridia bacterium CIM:MAG 611 (metagenomic species pangenome msp_1460). It holds 5 reactions.
The model file names no subsystems; reactions are grouped by the subsystem or pathway that their identifiers have in BiGG, VMH, KEGG or MetaCyc, so a group may be only a fragment of its pathway.

reaction | equation | compartment | EC | gene rule | PMID
rxn02409: beta-D-Galactosyl-1,4-beta-D-glucosylceramide galactohydrolase | H2O + LacCer -> beta D-Galactose + Glucocerebroside | cytosol | 3.2.1.23 | - | -
rxn01089: D-Glucosyl-N-acylsphingosine glucohydrolase | H2O + Glucocerebroside -> D-Glucose + Ceramide | cytosol | 3.2.1.45 | - | -
rxn02821: Acylneuraminyl hydrolase | H2O + GM4 -> Neu5Ac + Cerebroside | cytosol | 3.2.1.18 | - | -
rxn11567: beta-D-Galactosyl-1,4-beta-D-glucosylceramide galactohydrolase | H2O + LacCer -> Galactose + Glucocerebroside | cytosol | 3.2.1.23 | - | -
rxn11587: Digalactosylceramide galactohydrolase | H2O + Digalactosylceramide -> Galactose + Cerebroside | cytosol | 3.2.1.22 | - | -